# Fluorobenzoate degradation - Citricoccus muralis
KEGG pathway cmua00364
Organism: Citricoccus muralis (Prokaryotes > Bacteria > Actinomycetota > Citricoccus)
Projected from a reference pathway through KEGG orthologs, so not all of it need apply to this organism.
Class: Metabolism > Xenobiotics biodegradation and metabolism

[Reactions]
- 3-Fluorocatechol => 2-Fluoro-cis,cis-muconate. 3-Fluorocatechol + Oxygen <=> 2-Fluoro-cis,cis-muconate (R08114, EC 1.13.11.1). Catalysed by catechol 1,2-dioxygenase: catA (P8192_02510).
- 4-Fluorocatechol => 3-Fluoro-cis,cis-muconate. 4-Fluorocatechol + Oxygen <=> 3-Fluoro-cis,cis-muconate (R08115, EC 1.13.11.1). Catalysed by catechol 1,2-dioxygenase: catA.
